Organism: Eucalyptus grandis
Source: MapMan bin assignment (PLAZA 5.0)

Genes assigned to this bin (1):
- LOC104456039 (protein disulfide isomerase pTAC5, chloroplastic)

MapMan bin: RNA biosynthesis > organelle machinery > RNA polymerase activities > plastid-encoded RNA polymerase (PEP) complex > regulatory co-factor components > component TAC5
Identifier: 15.6.1.2.3.1
Parent bin: RNA biosynthesis > organelle machinery > RNA polymerase activities > plastid-encoded RNA polymerase (PEP) complex > regulatory co-factor components
